Organism: Ornithinimicrobium cerasi. Proteins placed by automatic annotation (unreviewed entries).

Other members. Genes: lspA (SAMN05421879_101341, A0A285VH73)

Pathway: lipoprotein biosynthesis (signal peptide cleavage) (protein modification) in Ornithinimicrobium cerasi.
